Thiamine diphosphate biosynthesis in Blastochloris tepida

Class: Cofactor biosynthesis. Proteins placed by automatic annotation (unreviewed entries).

Sub-pathway: 4-methyl-5-(2-phosphoethyl)-thiazole from 5-(2-hydroxyethyl)-4-methylthiazole
Step 1 of 1: hydroxyethylthiazole kinase (EC 2.7.1.50). Genes: thiM (BLTE_32060, A0A348G4N8)
  5-(2-hydroxyethyl)-4-methylthiazole + ATP = 4-methyl-5-(2-phosphooxyethyl)-thiazole + ADP + H(+) [RHEA:24212]

Sub-pathway: thiamine phosphate from 4-amino-2-methyl-5-diphosphomethylpyrimidine and 4-methyl-5-(2-phosphoethyl)-thiazole
Step 1 of 1: thiamine phosphate synthase (EC 2.5.1.3). Genes: thiE_2 (BLTE_32050, A0A348G4N7)
  2-[(2R,5Z)-2-carboxy-4-methylthiazol-5(2H)-ylidene]ethyl phosphate + 4-amino-2-methyl-5-(diphosphooxymethyl)pyrimidine + 2 H(+) = thiamine phosphate + CO2 + diphosphate [RHEA:47844]
  2-(2-carboxy-4-methylthiazol-5-yl)ethyl phosphate + 4-amino-2-methyl-5-(diphosphooxymethyl)pyrimidine + 2 H(+) = thiamine phosphate + CO2 + diphosphate [RHEA:47848]
  4-methyl-5-(2-phosphooxyethyl)-thiazole + 4-amino-2-methyl-5-(diphosphooxymethyl)pyrimidine + H(+) = thiamine phosphate + diphosphate [RHEA:22328]

Sub-pathway: thiamine diphosphate from thiamine phosphate
Step 1 of 1: thiamine-phosphate kinase (EC 2.7.4.16). Genes: thiL (BLTE_21260, A0A348G1K8)
  thiamine phosphate + ATP = thiamine diphosphate + ADP [RHEA:15913]

Not placed at a step:
Member: phosphomethylpyrimidine synthase (EC 4.1.99.17). Genes: thiC (BLTE_00800, A0A348FVR2)
  5-amino-1-(5-phospho-beta-D-ribosyl)imidazole + S-adenosyl-L-methionine = 4-amino-2-methyl-5-(phosphooxymethyl)pyrimidine + CO + 5'-deoxyadenosine + formate + L-methionine + 3 H(+) [RHEA:24840]
Member: thiazole synthase (EC 2.8.1.10). Genes: thiG (BLTE_18780, A0A348G0W0)
  [ThiS sulfur-carrier protein]-C-terminal-Gly-aminoethanethioate + 2-iminoacetate + 1-deoxy-D-xylulose 5-phosphate = [ThiS sulfur-carrier protein]-C-terminal Gly-Gly + 2-[(2R,5Z)-2-carboxy-4-methylthiazol-5(2H)-ylidene]ethyl phosphate + 2 H2O + H(+) [RHEA:26297]
Other members. Genes: thiD (BLTE_32040, A0A348G4N6)
